A KEGG organism pathway
Organism: Priestia filamentosa (Prokaryotes > Bacteria > Bacilli > Priestia)
Projected from a reference pathway through KEGG orthologs, so not all of it need apply to this organism.

Genes
- BEH_20440: protein translocase subunit SecDF [K12257]
- BEH_00625: preprotein translocase subunit SecE [K03073]
- BEH_22690: preprotein translocase subunit SecG [K03075]
- BEH_00795: preprotein translocase subunit SecY [K03076]
- BEH_20465: preprotein translocase subunit YajC [K03210]
- BEH_06320: OxaA precursor [K03217]
- BEH_24115: OxaA precursor [K03217]
- BEH_22955: preprotein translocase subunit SecA [K03070; EC 7.4.2.8]
- secA (BEH_23250): accessory Sec system translocase SecA2 [K03070; EC 7.4.2.8]
- BEH_18330: signal recognition particle-docking protein FtsY [K03110]
- BEH_18320: signal recognition particle protein [K03106; EC 3.6.5.4]
- BEH_01605: preprotein translocase subunit TatA [K03116]
- BEH_06290: preprotein translocase subunit TatA [K03116]
- BEH_11970: preprotein translocase subunit TatA [K03116]
- BEH_14895: preprotein translocase subunit TatA [K03116]
- BEH_01610: twin arginine-targeting protein translocase TatC [K03118]
- BEH_11965: twin arginine-targeting protein translocase TatC [K03118]
- BEH_14905: twin arginine-targeting protein translocase TatC [K03118]

Name of this pathway: Bacterial secretion system - Priestia filamentosa
KEGG pathway beo03070
Class: Environmental Information Processing > Membrane transport
